Organism: Planctomyces SH-PL14, genome GCF_001610835.1 (Planctomycetota); 10 of 12 orthologous groups of one pathway present.

- ModA, ABC-type molybdate transport system, periplasmic component (COG0725): VT03_RS11575 (WP_075093125.1, 274 aa)
- ModB, ABC-type molybdate transport system, permease component (COG4149): VT03_RS11570 (WP_075093124.1, 220 aa)
- MoaA, GTP 3',8-cyclase MoaA (COG2896; EC 4.1.99.22): VT03_RS17595 (WP_075094189.1, 335 aa)
  GTP + AH2 + S-adenosyl-L-methionine = (8S)-3',8-cyclo-7,8-dihydroguanosine 5'-triphosphate + 5'-deoxyadenosine + L-methionine + A + H(+)
- MoaC, Molybdenum cofactor biosynthesis enzyme MoaC (COG0315; EC 4.6.1.17): VT03_RS26490 (WP_075095794.1, 168 aa)
  (8S)-3',8-cyclo-7,8-dihydroguanosine 5'-triphosphate = cyclic pyranopterin phosphate + diphosphate
- MoaE, Molybdopterin synthase catalytic subunit MoaE (COG0314; EC 2.8.1.12): VT03_RS04780 (WP_075091934.1, 150 aa)
  2 [molybdopterin-synthase sulfur-carrier protein]-C-terminal-Gly-aminoethanethioate + cyclic pyranopterin phosphate + H2O = molybdopterin + 2 [molybdopterin-synthase sulfur-carrier protein]-C-terminal Gly-Gly + 2 H(+)
- MoaD, Molybdopterin synthase sulfur carrier subunit MoaD (COG1977; EC 2.8.1.12): VT03_RS23640 (WP_075095285.1, 81 aa)
  2 [molybdopterin-synthase sulfur-carrier protein]-C-terminal-Gly-aminoethanethioate + cyclic pyranopterin phosphate + H2O = molybdopterin + 2 [molybdopterin-synthase sulfur-carrier protein]-C-terminal Gly-Gly + 2 H(+)
- MobA, Molybdopterin-guanine dinucleotide biosynthesis protein A (COG0746; EC 2.7.7.77): VT03_RS21405 (WP_075094877.1, 208 aa)
  Mo-molybdopterin + GTP + H(+) = Mo-molybdopterin guanine dinucleotide + diphosphate
- ThiF, Molybdopterin biosynthesis adenylyltransferase (COG0476; EC 2.7.7.80): VT03_RS16995 (WP_075094084.1, 750 aa), VT03_RS17670 (WP_075094200.1, 343 aa)
  [molybdopterin-synthase sulfur-carrier protein]-C-terminal Gly-Gly + ATP + H(+) = [molybdopterin-synthase sulfur-carrier protein]-C-terminal Gly-Gly-AMP + diphosphate
- MoeA, Molybdopterin Mo-transferase (COG0303; EC 2.10.1.1): VT03_RS24620 (WP_075095457.1, 406 aa)
  adenylyl-molybdopterin + molybdate = Mo-molybdopterin + AMP + H(+)
- MoaB, Molybdopterin adenylyltransferase MoaB/MogA (COG0521; EC 2.7.7.75): VT03_RS06365 (WP_075092219.1, 178 aa)
  molybdopterin + ATP + H(+) = adenylyl-molybdopterin + diphosphate
Not found in this genome: ModC (COG4148), MobB (COG1763)

Pathway or system: Molybdopterin biosynthesis.
